2-deoxy-D-ribose 1-phosphate degradation in Desulfofundulus thermosubterraneus DSM 16057

Class: Carbohydrate degradation. Proteins placed by automatic annotation (unreviewed entries).

Sub-pathway: D-glyceraldehyde 3-phosphate and acetaldehyde from 2-deoxy-alpha-D-ribose 1-phosphate
Step 2 of 2: deoxyribose-phosphate aldolase (EC 4.1.2.4). Genes: deoC (SAMN02745219_00153, A0A1M6AHU5)
  2-deoxy-D-ribose 5-phosphate = D-glyceraldehyde 3-phosphate + acetaldehyde [RHEA:12821]
